MapMan bin: Protein translocation > chloroplast
Species: Oropetium thomaeum
Database: MapMan bin assignment (PLAZA 5.0)
Identifier: 23.1
Parent bin: Protein translocation
Child terms with annotated genes: Protein translocation > chloroplast > outer envelope insertion system (3); Protein translocation > chloroplast > outer envelope TOC translocation system (11); Protein translocation > chloroplast > inner envelope TIC translocation system (18); Protein translocation > chloroplast > inner envelope Sec2 post-import insertion system (2); Protein translocation > chloroplast > thylakoid membrane Sec1 translocation system (2); Protein translocation > chloroplast > thylakoid membrane Tat translocation system (3); Protein translocation > chloroplast > thylakoid membrane SRP insertion system (6)

Protein translocation > chloroplast > outer envelope insertion system (3):
Ot_Chr9_gn39438 Ot_Chr4_g23548 Ot_Chr2_g24208

Protein translocation > chloroplast > outer envelope TOC translocation system (11):
Ot_Chr1_gn31845, Ot_Chr2_g10747, Ot_Chr2_g15743, Ot_Chr2_g15801, Ot_Chr2_g17585, Ot_Chr4_g00653, Ot_Chr4_g00838, Ot_Chr4_g08054, Ot_Chr4_g24828, Ot_Chr5_g02959, Ot_Chr6_g25639

Protein translocation > chloroplast > inner envelope TIC translocation system (18):
Ot_Chr7_g21924, Ot_Chr1_g04470, Ot_Un171_gn40677, Ot_Un3_gn40893, Ot_Chr3_g07299, Ot_Chr2_g17155, Ot_Chr1_gn31612, Ot_Chr9_g02240, Ot_Un168_gn40530, Ot_Un136_gn40104, Ot_Chr6_gn36786, Ot_Un169_gn40629, Ot_Un136_gn40124, Ot_Chr7_g24434, Ot_Chr2_gn32167, Ot_Chr6_g22725, Ot_Chr1_g09337, Ot_Chr7_g16573

Protein translocation > chloroplast > inner envelope Sec2 post-import insertion system (2):
Ot_Chr2_g05725, Ot_Chr5_g05160

Protein translocation > chloroplast > thylakoid membrane Sec1 translocation system (2):
Ot_Chr9_g13892, Ot_Chr3_gn33861

Protein translocation > chloroplast > thylakoid membrane Tat translocation system (3):
Ot_Chr6_gn36715, Ot_Chr4_g08414, Ot_Chr3_g25414

Protein translocation > chloroplast > thylakoid membrane SRP insertion system (6):
Ot_Chr1_g18392, Ot_Chr3_g07130, Ot_Chr3_g09991, Ot_Chr4_g22648, Ot_Chr4_g25878, Ot_Chr7_g13491
